Protoheme biosynthesis in Parapedobacter koreensis

Class: Porphyrin-containing compound metabolism. Proteins placed by automatic annotation (unreviewed entries).

Sub-pathway: protoheme from protoporphyrin-IX
Step 1 of 1: protoporphyrin ferrochelatase (EC 4.98.1.1); coproporphyrin ferrochelatase (EC 4.99.1.9). Genes: hemH (SAMN05421740_10531, A0A1H7PUN5)
  heme b + 2 H(+) = protoporphyrin IX + Fe(2+) [RHEA:22584]
  Fe-coproporphyrin III + 2 H(+) = coproporphyrin III + Fe(2+) [RHEA:49572]
